AGORA2 Herbaspirillum huttiense subsp putei IAM 15032: Glycolysis/gluconeogenesis
Organism: Herbaspirillum huttiense subsp putei IAM 15032
26 reactions and 49 genes.
Reactions are grouped by the subsystem they have in other AGORA2 strains.

1. alcohol dehydrogenase (ethanol), EC 1.1.1.1, 1.1.1.71
   Ethanol + Nicotinamide adenine dinucleotide ⇌ Acetaldehyde + proton + Nicotinamide adenine dinucleotide - reduced  (cytoplasm)
   Genes: Herbaspirillum_huttiense_subsp_putei_IAM_15032__.RAST.CDS.5083 or Herbaspirillum_huttiense_subsp_putei_IAM_15032__.RAST.CDS.425 or Herbaspirillum_huttiense_subsp_putei_IAM_15032__.RAST.CDS.2707 or Herbaspirillum_huttiense_subsp_putei_IAM_15032__.RAST.CDS.1839 or Herbaspirillum_huttiense_subsp_putei_IAM_15032__.RAST.CDS.843 or Herbaspirillum_huttiense_subsp_putei_IAM_15032__.RAST.CDS.5230

2. Aldehyde Dehydrogenase (Acetaldehyde, NAD), EC 1.2.1.3, 1.2.1.5
   Acetaldehyde + Water + Nicotinamide adenine dinucleotide → Acetate + 2 proton + Nicotinamide adenine dinucleotide - reduced  (cytoplasm)
   Genes: Herbaspirillum_huttiense_subsp_putei_IAM_15032__.RAST.CDS.3259 or Herbaspirillum_huttiense_subsp_putei_IAM_15032__.RAST.CDS.4708 or Herbaspirillum_huttiense_subsp_putei_IAM_15032__.RAST.CDS.634 or Herbaspirillum_huttiense_subsp_putei_IAM_15032__.RAST.CDS.3631 or Herbaspirillum_huttiense_subsp_putei_IAM_15032__.RAST.CDS.5335 or Herbaspirillum_huttiense_subsp_putei_IAM_15032__.RAST.CDS.1412 or Herbaspirillum_huttiense_subsp_putei_IAM_15032__.RAST.CDS.2922 or Herbaspirillum_huttiense_subsp_putei_IAM_15032__.RAST.CDS.1890 or Herbaspirillum_huttiense_subsp_putei_IAM_15032__.RAST.CDS.5339 or Herbaspirillum_huttiense_subsp_putei_IAM_15032__.RAST.CDS.1145

3. Acetyl Coenzyme A Synthetase, EC 6.2.1.1
   Acetate + ATP + Coenzyme A → Acetyl-CoA + AMP + Diphosphate  (cytoplasm)
   Genes: Herbaspirillum_huttiense_subsp_putei_IAM_15032__.RAST.CDS.3325 or Herbaspirillum_huttiense_subsp_putei_IAM_15032__.RAST.CDS.4766 or Herbaspirillum_huttiense_subsp_putei_IAM_15032__.RAST.CDS.4767

4. pyruvate dehydrogenase (dihydrolipoamide) reversible, EC 2.3.1.12
   S-Acetyldihydrolipoamide + Coenzyme A ⇌ Acetyl-CoA + dihydrolipoamide  (cytoplasm)
   Genes: Herbaspirillum_huttiense_subsp_putei_IAM_15032__.RAST.CDS.3187

5. pyruvate dehydrogenase (dihydrolipoamide dehydrogenase), EC 1.8.1.4
   dihydrolipoamide + Nicotinamide adenine dinucleotide → proton + lipoamide + Nicotinamide adenine dinucleotide - reduced  (cytoplasm)
   Genes: Herbaspirillum_huttiense_subsp_putei_IAM_15032__.RAST.CDS.3527 or Herbaspirillum_huttiense_subsp_putei_IAM_15032__.RAST.CDS.3186

6. aldehyde dehydrogenase D glyceraldehyde NAD
   D-Glyceraldehyde + Water + Nicotinamide adenine dinucleotide → D-glycerate + 2 proton + Nicotinamide adenine dinucleotide - reduced  (cytoplasm)
   Genes: Herbaspirillum_huttiense_subsp_putei_IAM_15032__.RAST.CDS.4708 or Herbaspirillum_huttiense_subsp_putei_IAM_15032__.RAST.CDS.3259 or Herbaspirillum_huttiense_subsp_putei_IAM_15032__.RAST.CDS.5335 or Herbaspirillum_huttiense_subsp_putei_IAM_15032__.RAST.CDS.634 or Herbaspirillum_huttiense_subsp_putei_IAM_15032__.RAST.CDS.3631 or Herbaspirillum_huttiense_subsp_putei_IAM_15032__.RAST.CDS.1890 or Herbaspirillum_huttiense_subsp_putei_IAM_15032__.RAST.CDS.1412 or Herbaspirillum_huttiense_subsp_putei_IAM_15032__.RAST.CDS.2922 or Herbaspirillum_huttiense_subsp_putei_IAM_15032__.RAST.CDS.1145 or Herbaspirillum_huttiense_subsp_putei_IAM_15032__.RAST.CDS.5339

7. Enolase, EC 4.2.1.11
   D-Glycerate 2-phosphate ⇌ Water + Phosphoenolpyruvate  (cytoplasm)
   Genes: Herbaspirillum_huttiense_subsp_putei_IAM_15032__.RAST.CDS.3678

8. Pyruvate Kinase, EC 2.7.1.40
   ADP + proton + Phosphoenolpyruvate → ATP + Pyruvate  (cytoplasm)
   Genes: Herbaspirillum_huttiense_subsp_putei_IAM_15032__.RAST.CDS.4150 or Herbaspirillum_huttiense_subsp_putei_IAM_15032__.RAST.CDS.2150 or Herbaspirillum_huttiense_subsp_putei_IAM_15032__.RAST.CDS.1433

9. L-Lactate Dehydrogenase, EC 1.1.1.27
   L-lactate + Nicotinamide adenine dinucleotide ⇌ proton + Nicotinamide adenine dinucleotide - reduced + Pyruvate  (cytoplasm)
   Genes: Herbaspirillum_huttiense_subsp_putei_IAM_15032__.RAST.CDS.1306 or Herbaspirillum_huttiense_subsp_putei_IAM_15032__.RAST.CDS.1931 or Herbaspirillum_huttiense_subsp_putei_IAM_15032__.RAST.CDS.1148

10. phosphoenolpyruvate synthase, EC 2.7.9.2
   ATP + Water + Pyruvate → AMP + 2 proton + Phosphoenolpyruvate + hydrogenphosphate  (cytoplasm)
   Genes: Herbaspirillum_huttiense_subsp_putei_IAM_15032__.RAST.CDS.696 or Herbaspirillum_huttiense_subsp_putei_IAM_15032__.RAST.CDS.2891

11. aldose 1-epimerase (glucose), reversible, EC 5.1.3.3
   beta D-glucose ⇌ D-glucose  (cytoplasm)
   Genes: Herbaspirillum_huttiense_subsp_putei_IAM_15032__.RAST.CDS.1399 or Herbaspirillum_huttiense_subsp_putei_IAM_15032__.RAST.CDS.1873 or Herbaspirillum_huttiense_subsp_putei_IAM_15032__.RAST.CDS.5224

12. Hexokinase (D-Glucose:ATP), EC 2.7.1.1, 2.7.1.2
   ATP + D-glucose → ADP + D-Glucose 6-phosphate + proton  (cytoplasm)
   Genes: Herbaspirillum_huttiense_subsp_putei_IAM_15032__.RAST.CDS.4627

13. alpha-D-Glucose 6-phosphate ketol-isomerase, EC 5.3.1.9
   D-Glucose 6-phosphate ⇌ beta-D-glucose 6-phosphate  (cytoplasm)
   Genes: Herbaspirillum_huttiense_subsp_putei_IAM_15032__.RAST.CDS.2547 or Herbaspirillum_huttiense_subsp_putei_IAM_15032__.RAST.CDS.1314

14. beta-D-Glucose 6-phosphate ketol-isomerase, EC 5.3.1.9
   beta-D-glucose 6-phosphate ⇌ D-Fructose 6-phosphate  (cytoplasm)
   Genes: Herbaspirillum_huttiense_subsp_putei_IAM_15032__.RAST.CDS.1314 or Herbaspirillum_huttiense_subsp_putei_IAM_15032__.RAST.CDS.2547

15. Phosphofructokinase, EC 2.7.1.11
   ATP + D-Fructose 6-phosphate → ADP + D-Fructose 1,6-bisphosphate + proton  (cytoplasm)

16. Fructose-Bisphosphate Aldolase, EC 4.1.2.13
   D-Fructose 1,6-bisphosphate ⇌ Dihydroxyacetone phosphate + Glyceraldehyde 3-phosphate  (cytoplasm)
   Genes: Herbaspirillum_huttiense_subsp_putei_IAM_15032__.RAST.CDS.1432

17. Triose-Phosphate Isomerase, EC 5.3.1.1
   Dihydroxyacetone phosphate ⇌ Glyceraldehyde 3-phosphate  (cytoplasm)
   Genes: Herbaspirillum_huttiense_subsp_putei_IAM_15032__.RAST.CDS.2245

18. Glyceraldehyde-3-Phosphate Dehydrogenase, EC 1.2.1.12, 1.2.1.59
   Glyceraldehyde 3-phosphate + Nicotinamide adenine dinucleotide + hydrogenphosphate ⇌ 3-Phospho-D-glyceroyl phosphate + proton + Nicotinamide adenine dinucleotide - reduced  (cytoplasm)
   Genes: Herbaspirillum_huttiense_subsp_putei_IAM_15032__.RAST.CDS.1019

19. Phosphoglycerate Kinase, EC 2.7.2.3
   3-Phospho-D-glycerate + ATP ⇌ 3-Phospho-D-glyceroyl phosphate + ADP  (cytoplasm)
   Genes: Herbaspirillum_huttiense_subsp_putei_IAM_15032__.RAST.CDS.1434

20. Fructose-Bisphosphatase, EC 3.1.3.11
   D-Fructose 1,6-bisphosphate + Water → D-Fructose 6-phosphate + hydrogenphosphate  (cytoplasm)
   Genes: Herbaspirillum_huttiense_subsp_putei_IAM_15032__.RAST.CDS.4442

21. Glucose-6-Phosphate Isomerase, EC 5.3.1.9
   D-Glucose 6-phosphate ⇌ D-Fructose 6-phosphate  (cytoplasm)
   Genes: Herbaspirillum_huttiense_subsp_putei_IAM_15032__.RAST.CDS.2547 or Herbaspirillum_huttiense_subsp_putei_IAM_15032__.RAST.CDS.1314

22. phosphoglucomutase, EC 5.4.2.2
   beta D-Glucose 1-phosphate ⇌ beta-D-glucose 6-phosphate  (cytoplasm)
   Genes: Herbaspirillum_huttiense_subsp_putei_IAM_15032__.RAST.CDS.5211

23. Phosphoglucomutase, EC 5.4.2.2, 5.4.2.5, 5.4.2.8
   D-Glucose 1-phosphate ⇌ D-Glucose 6-phosphate  (cytoplasm)
   Genes: Herbaspirillum_huttiense_subsp_putei_IAM_15032__.RAST.CDS.2010 or Herbaspirillum_huttiense_subsp_putei_IAM_15032__.RAST.CDS.1596

24. ATPD-glucose 6-phosphotransferase, EC 2.7.1.1
   ATP + beta D-glucose → ADP + beta-D-glucose 6-phosphate + proton  (cytoplasm)
   Genes: Herbaspirillum_huttiense_subsp_putei_IAM_15032__.RAST.CDS.4627

25. Phosphoenolpyruvate Carboxykinase (GTP), EC 4.1.1.32
   GTP + Oxaloacetate → Carbon dioxide + GDP + Phosphoenolpyruvate  (cytoplasm)
   Genes: Herbaspirillum_huttiense_subsp_putei_IAM_15032__.RAST.CDS.5051

26. Phosphoglycerate Mutase, EC 5.4.2.1, 5.4.2.11, 5.4.2.12
   D-Glycerate 2-phosphate ⇌ 3-Phospho-D-glycerate  (cytoplasm)
   Genes: Herbaspirillum_huttiense_subsp_putei_IAM_15032__.RAST.CDS.1821 or Herbaspirillum_huttiense_subsp_putei_IAM_15032__.RAST.CDS.1517 or Herbaspirillum_huttiense_subsp_putei_IAM_15032__.RAST.CDS.1810